One subsystem of Path2Models BMID000000140484, a genome-scale metabolic model of Trichinella spiralis: 1 reaction and 1 gene.
The model assigns no subsystems; reactions are grouped by the KEGG pathway of their KEGG reaction, so a group may be only a fragment of its pathway. Arrows are two-way because the pipeline did not curate directions.

- 2-oxoglutarate + L-tyrosine zwitterion <=> 3-(4-hydroxyphenyl)pyruvate + L-glutamate in the intracellular. L-tyrosine:2-oxoglutarate aminotransferase (EC 2.6.1.1, 2.6.1.5, 2.6.1.57, 2.6.1.9), encoded by Tsp_04835.

Subsystem: Novobiocin biosynthesis